Organism: Daucus carota
Source: MapMan bin assignment (PLAZA 5.0)

Genes assigned to this bin (1):
- DCAR_018191

MapMan bin: Cellular respiration > oxidative phosphorylation > NADH dehydrogenase complex > non-core modules > component NDUFC1
Identifier: 2.4.1.4.6
Parent bin: Cellular respiration > oxidative phosphorylation > NADH dehydrogenase complex > non-core modules
